FMN biosynthesis in Thermococcus sibiricus MM 739

Class: Cofactor biosynthesis. Proteins placed by automatic annotation (unreviewed entries).

Sub-pathway: FMN from riboflavin (CTP route)
Step 1 of 1: CTP-dependent riboflavin kinase (EC 2.7.1.161). Genes: ribK (TSIB_0978, C6A341)
  riboflavin + CTP = CDP + FMN + H(+) [RHEA:25021]
